Pathway: Glycerophospholipid metabolism - Allostella vacuolata
KEGG pathway svc00564
Organism: Allostella vacuolata (Prokaryotes > Bacteria > Alphaproteobacteria > Allostella)
Projected from a reference pathway through KEGG orthologs, so not all of it need apply to this organism.
Class: Metabolism > Lipid metabolism

Phosphatidylcholine (PC) biosynthesis, PE => PC (module M00091, complete in this genome):
1. Phosphatidylethanolamine => Phosphatidyl-N-methylethanolamine. S-Adenosyl-L-methionine + Phosphatidylethanolamine <=> S-Adenosyl-L-homocysteine + Phosphatidyl-N-methylethanolamine (R02056, EC 2.1.1.17). Catalysed by phosphatidylethanolamine/phosphatidyl-N-methylethanolamine N-methyltransferase: pmtA (STVA_52430), PmtA (STVA_12670).
2. Phosphatidyl-N-methylethanolamine => Phosphatidyl-N-dimethylethanolamine. S-Adenosyl-L-methionine + Phosphatidyl-N-methylethanolamine <=> S-Adenosyl-L-homocysteine + Phosphatidyl-N-dimethylethanolamine (R03424, EC 2.1.1.71). Catalysed by phosphatidylethanolamine/phosphatidyl-N-methylethanolamine N-methyltransferase: pmtA, PmtA.
3. Phosphatidyl-N-dimethylethanolamine => Phosphatidylcholine. S-Adenosyl-L-methionine + Phosphatidyl-N-dimethylethanolamine <=> S-Adenosyl-L-homocysteine + Phosphatidylcholine (R01320, EC 2.1.1.71). Catalysed by phosphatidylethanolamine/phosphatidyl-N-methylethanolamine N-methyltransferase: pmtA, PmtA.

Phosphatidylethanolamine (PE) biosynthesis, PA => PS => PE (module M00093, complete in this genome):
1. Phosphatidate => CDP-diacylglycerol. CTP + Phosphatidate <=> Diphosphate + CDP-diacylglycerol (R01799, EC 2.7.7.41). Catalysed by phosphatidate cytidylyltransferase: STVA_28850, cdsA (STVA_51490).
2. CDP-diacylglycerol => Phosphatidylserine. CDP-diacylglycerol + L-Serine <=> CMP + Phosphatidylserine (R01800, EC 2.7.8.8). Catalysed by CDP-diacylglycerol---serine O-phosphatidyltransferase: STVA_42190.
3. Phosphatidylserine => Phosphatidylethanolamine. Phosphatidylserine <=> Phosphatidylethanolamine + CO2 (R02055, EC 4.1.1.65). Catalysed by phosphatidylserine decarboxylase: psd (STVA_42200).

Further reactions:
* 1,2-Diacyl-sn-glycerol => Phosphatidate. ATP + 1,2-Diacyl-sn-glycerol <=> ADP + Phosphatidate (R02240, EC 2.7.1.107). Catalysed by diacylglycerol kinase (ATP): STVA_32810.
* sn-Glycero-3-phosphocholine => sn-Glycerol 3-phosphate + Choline. sn-Glycero-3-phosphocholine + H2O <=> Choline + sn-Glycerol 3-phosphate (R01030, EC 3.1.4.46). Catalysed by glycerophosphoryl diester phosphodiesterase: STVA_08780, STVA_29160, STVA_26680, ugpQ (STVA_03350), glpQ (STVA_49450).
* sn-Glycerol 3-phosphate <=> Glycerone phosphate. sn-Glycerol 3-phosphate + NAD+ <=> Glycerone phosphate + NADH + H+ (R00842, EC 1.1.1.94). Catalysed by glycerol-3-phosphate dehydrogenase (NAD(P)+): gpsA (STVA_38820).
* 1-Acyl-sn-glycerol 3-phosphate => Phosphatidate. Phosphatidate + CoA <=> 1-Acyl-sn-glycerol 3-phosphate + Acyl-CoA (R02241, EC 2.3.1.51). Catalysed by 1-acyl-sn-glycerol-3-phosphate acyltransferase: STVA_02180.
* Glycerone phosphate => sn-Glycerol 1-phosphate. sn-Glycerol 1-phosphate + NAD+ <=> Glycerone phosphate + NADH + H+ (R05679, EC 1.1.1.261). Catalysed by glycerol-1-phosphate dehydrogenase [NAD(P)+]: STVA_08820.
* 3-(O-Geranylgeranyl)-sn-glycerol 1-phosphate => 2,3-Bis-(O-geranylgeranyl)-sn-glycerol 1-phosphate. Geranylgeranyl diphosphate + 3-(O-Geranylgeranyl)-sn-glycerol 1-phosphate <=> Diphosphate + 2,3-Bis-(O-geranylgeranyl)-sn-glycerol 1-phosphate (R04520, EC 2.5.1.42). Catalysed by geranylgeranylglycerol-phosphate geranylgeranyltransferase: STVA_04620.
* Glycerone phosphate => sn-Glycerol 1-phosphate. sn-Glycerol 1-phosphate + NADP+ <=> Glycerone phosphate + NADPH + H+ (R05680, EC 1.1.1.261). Catalysed by glycerol-1-phosphate dehydrogenase [NAD(P)+]: STVA_08820.
* sn-Glycerol 3-phosphate <=> Glycerone phosphate. sn-Glycerol 3-phosphate + NADP+ <=> Glycerone phosphate + NADPH + H+ (R00844, EC 1.1.1.94). Catalysed by glycerol-3-phosphate dehydrogenase (NAD(P)+): gpsA.
* sn-Glycerol 3-phosphate <=> Glycerone phosphate. sn-Glycerol 3-phosphate + FAD <=> Glycerone phosphate + FADH2 (R00848, EC 1.1.5.3). Catalysed by glycerol-3-phosphate dehydrogenase: STVA_33520; glycerol-3-phosphate dehydrogenase subunit C: STVA_03400.
* sn-Glycerol 3-phosphate => 1-Acyl-sn-glycerol 3-phosphate. Acyl phosphate + sn-Glycerol 3-phosphate <=> 1-Acyl-sn-glycerol 3-phosphate + Orthophosphate (R12241, EC 2.3.1.275). Catalysed by acyl phosphate:glycerol-3-phosphate acyltransferase: plsY (STVA_19830).
* sn-Glycero-3-phosphoethanolamine => Ethanolamine + sn-Glycerol 3-phosphate. sn-Glycero-3-phosphoethanolamine + H2O <=> Ethanolamine + sn-Glycerol 3-phosphate (R01470, EC 3.1.4.46). Catalysed by glycerophosphoryl diester phosphodiesterase: STVA_08780, STVA_29160, STVA_26680, ugpQ, glpQ.
* CDP-diacylglycerol => Phosphatidylglycerophosphate. CDP-diacylglycerol + sn-Glycerol 3-phosphate <=> CMP + Phosphatidylglycerophosphate (R01801, EC 2.7.8.5). Catalysed by CDP-diacylglycerol---glycerol-3-phosphate 3-phosphatidyltransferase: STVA_51470.
* Phosphatidylglycerophosphate => Phosphatidylglycerol. Phosphatidylglycerophosphate + H2O <=> Phosphatidylglycerol + Orthophosphate (R02029, EC 3.1.3.27). Catalysed by phosphatidylglycerophosphatase A: STVA_29300.
* CDP-diacylglycerol + Phosphatidylglycerol => Cardiolipin. Phosphatidylglycerol + CDP-diacylglycerol <=> Cardiolipin + CMP (R02030, EC 2.7.8.41). Catalysed by cardiolipin synthase (CMP-forming): STVA_45930, STVA_17550.
* Phosphatidylglycerol => Cardiolipin. 2 Phosphatidylglycerol <=> Cardiolipin + Glycerol (R07390, EC 2.7.8.-). Catalysed by cardiolipin synthase A/B: STVA_17900.
* Phosphatidylglycerol => Cardiolipin. Phosphatidylglycerol + Phosphatidylethanolamine <=> Cardiolipin + Ethanolamine (R11062, EC 2.7.8.-). Catalysed by cardiolipin synthase C: STVA_32310.

Modules complete in this genome:
* Phosphatidylcholine (PC) biosynthesis, PE => PC (M00091)
* Phosphatidylethanolamine (PE) biosynthesis, PA => PS => PE (M00093)
